DTTP biosynthesis in Parashewanella spongiae

Class: Pyrimidine metabolism. Proteins placed by automatic annotation (unreviewed entries).

Member: thymidylate synthase (EC 2.1.1.45). Genes: thyA (D5R81_06780, A0A3A6UGS6)
  dUMP + (6R)-5,10-methylene-5,6,7,8-tetrahydrofolate = 7,8-dihydrofolate + dTMP [RHEA:12104]
